Organism: Carpinus fangiana
Source: MapMan bin assignment (PLAZA 5.0)

Genes assigned to this bin (1):
- Cfa006104

MapMan bin: Protein biosynthesis > organelle machinery > plastidial ribosome > plastidial ribosome-associated proteins > ribosome biogenesis factor (PAC)
Identifier: 17.7.2.3.2
Parent bin: Protein biosynthesis > organelle machinery > plastidial ribosome > plastidial ribosome-associated proteins
